L-proline biosynthesis in Tetranychus urticae

Class: Amino-acid biosynthesis. Proteins placed by automatic annotation (unreviewed entries).

Sub-pathway: L-glutamate 5-semialdehyde from L-glutamate
Step 2 of 2: glutamate-5-semialdehyde dehydrogenase (EC 1.2.1.41); glutamate 5-kinase (EC 2.7.2.11). Genes: 107360722 (T1K691), 107370251 (T1L4J7)
  L-glutamate 5-semialdehyde + phosphate + NADP(+) = L-glutamyl 5-phosphate + NADPH + H(+) [RHEA:19541]
  L-glutamate + ATP = L-glutamyl 5-phosphate + ADP [RHEA:14877]

Sub-pathway: L-glutamate 5-semialdehyde from L-ornithine
Step 1 of 1: ornithine aminotransferase (EC 2.6.1.13). Genes: 107364299 (T1KHU7), 107370113 (T1L435)
  a 2-oxocarboxylate + L-ornithine = L-glutamate 5-semialdehyde + an L-alpha-amino acid [RHEA:13877]

Sub-pathway: L-proline from L-glutamate 5-semialdehyde
Step 1 of 1: pyrroline-5-carboxylate reductase (EC 1.5.1.2). Genes: 107359574 (T1K171)
  L-proline + NADP(+) = (S)-1-pyrroline-5-carboxylate + NADPH + 2 H(+) [RHEA:14109]

Not placed at a step:
Other members. Genes: 107359654 (T1K1E7), 107363035 (T1KEB2), 107362868 (T1KEB3)
